Organism: Eragrostis curvula
Source: MapMan bin assignment (PLAZA 5.0)

Component VPS11 (2):
EJB05_37413, EJB05_37391

Component VPS16/VCL1 (2):
EJB05_17520, EJB05_52035

Component VPS18 (1):
EJB05_09469

Component VPS33 (1):
EJB05_34684

Component VPS39 (1):
EJB05_04867

Component VPS41/VAM2 (1):
EJB05_40111

Component VPS8 (1):
EJB05_25403

MapMan bin: Vesicle trafficking > post-Golgi trafficking > vesicle tethering > HOPS/CORVET tethering complexes
Identifier: 22.3.4.9
Parent bin: Vesicle trafficking > post-Golgi trafficking > vesicle tethering
Child terms with annotated genes: Vesicle trafficking > post-Golgi trafficking > vesicle tethering > HOPS/CORVET tethering complexes > component VPS11 (2); Vesicle trafficking > post-Golgi trafficking > vesicle tethering > HOPS/CORVET tethering complexes > component VPS16/VCL1 (2); Vesicle trafficking > post-Golgi trafficking > vesicle tethering > HOPS/CORVET tethering complexes > component VPS18 (1); Vesicle trafficking > post-Golgi trafficking > vesicle tethering > HOPS/CORVET tethering complexes > component VPS33 (1); Vesicle trafficking > post-Golgi trafficking > vesicle tethering > HOPS/CORVET tethering complexes > HOPS-specific component VPS39 (1); Vesicle trafficking > post-Golgi trafficking > vesicle tethering > HOPS/CORVET tethering complexes > HOPS-specific component VPS41/VAM2 (1); Vesicle trafficking > post-Golgi trafficking > vesicle tethering > HOPS/CORVET tethering complexes > CORVET-specific component VPS8 (1)
